Organism: Macaca mulatta

Receptors in cell-cell communication lists:
CRHR1 (Corticotropin-releasing hormone receptor 1): listed by ConnectomeDB2025; inferred from the human pair; PMID 11416224
CRHR2: listed by ConnectomeDB2025; inferred from the human pair; PMID 11226328, 11329063, 11416224, 15450949

Ligand: UCN2